Protoporphyrin-IX biosynthesis in Eremomyces bilateralis CBS 781.70

Class: Porphyrin-containing compound metabolism. Proteins placed by automatic annotation (unreviewed entries).

Sub-pathway: 5-aminolevulinate from glycine
Step 1 of 1: 5-aminolevulinate synthase (EC 2.3.1.37). Genes: P152DRAFT_506884 (A0A6G1G594)
  succinyl-CoA + glycine + H(+) = 5-aminolevulinate + CO2 + CoA [RHEA:12921]

Sub-pathway: coproporphyrinogen-III from 5-aminolevulinate
Step 1 of 4: porphobilinogen synthase (EC 4.2.1.24). Genes: P152DRAFT_400223 (A0A6G1FYN6)
  2 5-aminolevulinate = porphobilinogen + 2 H2O + H(+) [RHEA:24064]
Step 4 of 4: uroporphyrinogen decarboxylase (EC 4.1.1.37). Genes: P152DRAFT_448360 (A0A6G1G7J3)
  uroporphyrinogen III + 4 H(+) = coproporphyrinogen III + 4 CO2 [RHEA:19865]
  uroporphyrinogen I + 4 H(+) = coproporphyrinogen I + 4 CO2 [RHEA:31239]

Sub-pathway: protoporphyrin-IX from protoporphyrinogen-IX
Step 1 of 1: protoporphyrinogen oxidase (EC 1.3.3.4). Genes: P152DRAFT_442529 (A0A6G1FT76)
  protoporphyrinogen IX + 3 O2 = protoporphyrin IX + 3 H2O2 [RHEA:25576]

Not placed at a step:
Other members. Genes: P152DRAFT_456893 (A0A6G1G9N4), P152DRAFT_410004 (A0A6G1GB66), P152DRAFT_114320 (A0A6G1GE90)
